Fatty Acid Degradation in Nocardioides sp. JS614
Subsystem of KBase model GCF_000015265.1, a genome-scale metabolic model of Nocardioides sp. JS614. It holds 5 reactions and 36 genes.
The model file names no subsystems; reactions are grouped by the subsystem or pathway that their identifiers have in BiGG, VMH, KEGG or MetaCyc, so a group may be only a fragment of its pathway.

- NAD + (S)-3-Hydroxybutyryl-CoA ⇌ NADH + H+ + Acetoacetyl-CoA in the cytosol. (S)-3-Hydroxybutanoyl-CoA:NAD+ oxidoreductase (EC 1.1.1.211, 1.1.1.35), encoded by NOCA_RS20880 and NOCA_RS15930 and NOCA_RS22080 and NOCA_RS23210 and NOCA_RS05775 and NOCA_RS24555 and NOCA_RS23705. KEGG R01975.
- 2 Acetyl-CoA ⇌ CoA + Acetoacetyl-CoA in the cytosol. Acetyl-CoA:acetyl-CoA C-acetyltransferase (EC 2.3.1.9), encoded by (NOCA_RS15335 and NOCA_RS10510 and NOCA_RS22425 and NOCA_RS22370 and NOCA_RS06570 and NOCA_RS10670 and NOCA_RS08355 and NOCA_RS15895 and NOCA_RS24560) or (NOCA_RS10510 and NOCA_RS22425 and NOCA_RS06570 and NOCA_RS10670 and NOCA_RS08355 and NOCA_RS15895 and NOCA_RS24560). KEGG R00238.
- (S)-3-Hydroxybutyryl-CoA ⇌ (R)-3-Hydroxybutanoyl-CoA in the cytosol. (S)-3-Hydroxybutanoyl-CoA 3-epimerase (EC 5.1.2.3), encoded by NOCA_RS15930 and NOCA_RS24555. KEGG R03276.
- (S)-3-Hydroxybutyryl-CoA ⇌ H2O + Crotonyl-CoA in the cytosol. (S)-3-Hydroxybutanoyl-CoA hydro-lyase (EC 4.2.1.-, 4.2.1.17, 4.2.1.55), encoded by NOCA_RS22265 and NOCA_RS22420 and NOCA_RS07985 and NOCA_RS07510 and NOCA_RS05755 and NOCA_RS10590 and NOCA_RS12380 and NOCA_RS05485 and NOCA_RS10815 and NOCA_RS15295 and NOCA_RS05530 and NOCA_RS22250 and NOCA_RS02860 and NOCA_RS22410 and NOCA_RS15930 and NOCA_RS14470 and NOCA_RS09110 and NOCA_RS08470. KEGG R03026.
- Crotonyl-CoA + FADH2 → FAD + H+ + Butyryl-CoA in the cytosol. Butanoyl-CoA:oxygen 2-oxidoreductase (EC 1.3.3.6, 1.3.8.1, 1.3.99.-), encoded by NOCA_RS19235 and NOCA_RS24495 and NOCA_RS24515. KEGG R01175.